Propanoyl-CoA degradation in Pararhodobacter aggregans

Class: Metabolic intermediate metabolism. Proteins placed by automatic annotation (unreviewed entries).

Sub-pathway: succinyl-CoA from propanoyl-CoA
Step 1 of 3: propionyl-CoA carboxylase (EC 6.4.1.3). Genes: DDE23_19185 (A0A2T7UMK9), DDE23_02000 (A0A2T7UX29)
  propanoyl-CoA + hydrogencarbonate + ATP = (S)-methylmalonyl-CoA + ADP + phosphate + H(+) [RHEA:23720]
